Fatty acid activation in Mycobacterium neoaurum VKM Ac 1815D
Subsystem of EMBL GEMs Mycobacterium neoaurum VKM Ac 1815D, a genome-scale metabolic model of Mycobacterium neoaurum VKM Ac 1815D. It holds 6 reactions and 8 genes.
The model file names no subsystems; reactions are grouped by the subsystem or pathway that their identifiers have in BiGG, VMH, KEGG or MetaCyc, so a group may be only a fragment of its pathway.

1. Fatty acid  CoA ligase  hexadecanoate, EC 6.2.1.3
   ATP + CoA + Hexadecanoate (n-C16:0) => AMP + Palmitoyl-CoA (n-C16:0CoA) + Diphosphate  (cytosol)
   Genes: MyAD_RS16640 [WP_019509744_1] or car [WP_019510583_1] or MyAD_RS21615 [WP_019511899_1] or MyAD_RS13300 [WP_019513163_1] or fadD5 [WP_019514183_1] or MyAD_RS10285 [WP_023985554_1] or MyAD_RS17540 [WP_023985977_1]

2. Fatty acid  CoA ligase  hexadecenoate
   ATP + CoA + Hexadecenoate (n-C16:1) => AMP + Hexadecenoyl-CoA (n-C16:1CoA) + Diphosphate  (cytosol)
   Genes: MyAD_RS16640 [WP_019509744_1] or MyAD_RS13300 [WP_019513163_1] or MyAD_RS10285 [WP_023985554_1]

3. Fatty acid  CoA ligase  octadecanoate, EC 6.2.1.3
   ATP + CoA + Octadecanoate (n-C18:0) => AMP + Diphosphate + Stearoyl-CoA (n-C18:0CoA)  (cytosol)
   Genes: MyAD_RS13300 [WP_019513163_1]

4. Fatty acid  CoA ligase  octadecenoate
   ATP + CoA + Octadecenoate (n-C18:1) => AMP + Octadecenoyl-CoA (n-C18:1CoA) + Diphosphate  (cytosol)
   Genes: MyAD_RS16640 [WP_019509744_1] or MyAD_RS17255 [WP_019511468_1] or MyAD_RS13300 [WP_019513163_1] or MyAD_RS10285 [WP_023985554_1]

5. Fatty-acid--CoA ligase
   ATP + CoA + Arachidic acid => AMP + Diphosphate + Arachidyl coenzyme A  (cytosol)
   Genes: MyAD_RS13300 [WP_019513163_1]

6. Fatty-acid--CoA ligase (octanoate), EC 6.2.1.3
   ATP + CoA + Octanoate (n-C8:0) => AMP + Octanoyl-CoA (n-C8:0CoA) + Diphosphate  (cytosol)
   Genes: car [WP_019510583_1] or MyAD_RS13300 [WP_019513163_1]